Peptidoglycan recycling in Salmonella enterica subsp. enterica serovar Poona

Class: Cell wall biogenesis. Proteins placed by automatic annotation (unreviewed entries).

Member: N-acetylmuramic acid 6-phosphate etherase (EC 4.2.1.126). Genes: murQ (C9F07_20935, A0A4Z0L4Q8)
  N-acetyl-D-muramate 6-phosphate + H2O = N-acetyl-D-glucosamine 6-phosphate + (R)-lactate [RHEA:26410]
